Organism: Gallus gallus

Inferred computationally, by protein orthology, from the curated human pathway; names of forms and residue numbers follow that pathway's proteins.

Steps in order:

Step 1: BICRA, BICRAL and BRD9 bind SMARCC dimer:SMARCDs
Equation: BICRA, BICRAL + BRD9 + SMARCC dimer:SMARCDs -> SMARCC dimer:SMARCDs:BICRAs:BRD9
Takes place in: nucleoplasm
Where:
  BICRA, BICRAL = any of BICRA, GLTSCR1L
  SMARCC dimer:SMARCDs = complex of SMARCC dimers, SMARCD1,2,3
  SMARCC dimers = any of SMARCC1 dimer, SMARCC1:SMARCC2 dimer, SMARCC2 dimer
  SMARCC1 dimer = complex of 2 SMARCC1
  SMARCC1:SMARCC2 dimer = complex of SMARCC2, SMARCC1
  SMARCC2 dimer = complex of 2 SMARCC2
  SMARCD1,2,3 = any of SMARCD1, SMARCD2, SMARCD3
  SMARCC dimer:SMARCDs:BICRAs:BRD9 = complex of BICRA, BICRAL, BRD9, SMARCC dimer:SMARCDs
Evidence (PubMed): 26365797, 22464331, 33053319, 30397315, 21555454, 29374058, 30343899, 30466442, 38135679
Follows, from another pathway: SMARCC binds SMARCD; SMARCE1 and SMARCB1 bind SMARCC dimer:SMARCDs
Followed by: step 2

Step 2: SS18-containing ATPase complex binds SMARCC dimer:SMARCDs:BICRAs:BRD9
Equation: SMARCC dimer:SMARCDs:BICRAs:BRD9 + SS18 ATPase complex -> ncBAF
Takes place in: nucleoplasm
Where:
  SS18 ATPase complex = complex of ACTL6A, ACTB (ACTG1L), BCL7A,B,C, SS18,SS18L1, SMARCA2,SMARCA4
  BCL7A,B,C = any of BCL7A, BCL7B
  SS18,SS18L1 = any of SS18, SS18L1
  SMARCA2,SMARCA4 = any of SMARCA2, SMARCA4
  ncBAF = complex of BICRA, BICRAL, SS18 ATPase complex, BRD9, SMARCC dimer:SMARCDs
Evidence (PubMed): 33053319, 38081975, 30343899, 32001526

Genes (16): ACTG1L, ACTL6A, BCL7A, BCL7B, BICRA, BRD9, GLTSCR1L, SMARCA2, SMARCA4, SMARCC1, SMARCC2, SMARCD1, SMARCD2, SMARCD3, SS18, SS18L1

Pathway: Formation of the non-canonical BAF (ncBAF) complex
Reactome R-GGA-9933947

Parent pathway: SWI/SNF chromatin remodelers

Evidence (PubMed): 33053319, 30397315, 33143733, 29374058, 30510198, 30343899, 27376689